Pinene, camphor and geraniol degradation - Rhizobium sullae
KEGG pathway rsul00907
Organism: Rhizobium sullae (Prokaryotes > Bacteria > Alphaproteobacteria > Rhizobium)
The steps and any description are KEGG's general ones. This genome's genes are matched to them by orthology.
Class: Metabolism > Metabolism of terpenoids and polyketides

## Reactions
  3-Hydroxy-3-(4-methylpent-3-en-1-yl)glutaryl-CoA => 7-Methyl-3-oxo-6-octenoyl-CoA. 3-Hydroxy-3-(4-methylpent-3-en-1-yl)glutaryl-CoA <=> 7-Methyl-3-oxo-6-octenoyl-CoA + Acetate (R08090, EC 4.1.3.4). Catalysed by hydroxymethylglutaryl-CoA lyase: N2599_25110, N2599_36125.
  (2E)-5-Methylhexa-2,4-dienoyl-CoA => 3-Hydroxy-5-methylhex-4-enoyl-CoA. (2E)-5-Methylhexa-2,4-dienoyl-CoA + H2O <=> 3-Hydroxy-5-methylhex-4-enoyl-CoA (R08093, EC 4.2.1.17). Catalysed by enoyl-CoA hydratase: N2599_20545; 3-hydroxyacyl-CoA dehydrogenase / enoyl-CoA hydratase / 3-hydroxybutyryl-CoA epimerase: N2599_00965.
  3-Hydroxy-5-methylhex-4-enoyl-CoA => 5-Methyl-3-oxo-4-hexenoyl-CoA. 3-Hydroxy-5-methylhex-4-enoyl-CoA + NAD+ <=> 5-Methyl-3-oxo-4-hexenoyl-CoA + NADH + H+ (R08094, EC 1.1.1.35). Catalysed by 3-hydroxyacyl-CoA dehydrogenase / enoyl-CoA hydratase / 3-hydroxybutyryl-CoA epimerase: N2599_00965.
  cis-2-Methyl-5-isopropylhexa-2,5-dienoyl-CoA => 3-Hydroxy-2,6-dimethyl-5-methylene-heptanoyl-CoA. cis-2-Methyl-5-isopropylhexa-2,5-dienoyl-CoA + H2O <=> 3-Hydroxy-2,6-dimethyl-5-methylene-heptanoyl-CoA (R06411, EC 4.2.1.17). Catalysed by enoyl-CoA hydratase: N2599_20545; 3-hydroxyacyl-CoA dehydrogenase / enoyl-CoA hydratase / 3-hydroxybutyryl-CoA epimerase: N2599_00965.
  trans-2-Methyl-5-isopropylhexa-2,5-dienoyl-CoA => 3-Hydroxy-2,6-dimethyl-5-methylene-heptanoyl-CoA. trans-2-Methyl-5-isopropylhexa-2,5-dienoyl-CoA + H2O <=> 3-Hydroxy-2,6-dimethyl-5-methylene-heptanoyl-CoA (R06412, EC 4.2.1.17). Catalysed by enoyl-CoA hydratase: N2599_20545; 3-hydroxyacyl-CoA dehydrogenase / enoyl-CoA hydratase / 3-hydroxybutyryl-CoA epimerase: N2599_00965.
